Organism: Carica papaya
Source: MapMan bin assignment (PLAZA 5.0)

Genes assigned to this bin (5):
Cpa.g.sc107.98, Cpa.g.sc107.99, Cpa.g.sc11.38, Cpa.g.sc11.40, Cpa.g.sc110.3

MapMan bin: Nutrient uptake > metal homeostasis > reduction-based strategy uptake > metal ion-chelate reductase (FRO)
Identifier: 25.4.1.1
Parent bin: Nutrient uptake > metal homeostasis > reduction-based strategy uptake
